One subsystem of EMBL GEMs Actinomadura formosensis NBRC 14204, a genome-scale metabolic model of Actinomadura formosensis NBRC 14204: 3 reactions and 2 genes.
The model file names no subsystems; reactions are grouped by the subsystem or pathway that their identifiers have in BiGG, VMH, KEGG or MetaCyc, so a group may be only a fragment of its pathway.

1. B-ketoacyl synthetase (octadecanoate), EC 2.3.1.41
   Acetyl-CoA + 23 H+ + 8 Malonyl-CoA + 16 Nicotinamide adenine dinucleotide phosphate - reduced → 8 CO2 + 9 Coenzyme A + 7 H2O + 16 Nicotinamide adenine dinucleotide phosphate + Octadecanoate (n-C18:0)  (cytosol)
   Genes: WP_067800468.1 and WP_084262447.1

2. B-ketoacyl synthetase (n-C18:1)
   Acetyl-CoA + 22 H+ + 8 Malonyl-CoA + 15 Nicotinamide adenine dinucleotide phosphate - reduced → 8 CO2 + 9 Coenzyme A + 7 H2O + 15 Nicotinamide adenine dinucleotide phosphate + Octadecenoate (n-C18:1)  (cytosol)
   Genes: WP_067800468.1 and WP_084262447.1

3. B-ketoacyl synthetase (n-C16:1)
   Acetyl-CoA + 19 H+ + 7 Malonyl-CoA + 13 Nicotinamide adenine dinucleotide phosphate - reduced → 7 CO2 + 8 Coenzyme A + 6 H2O + Hexadecenoate (n-C16:1) + 13 Nicotinamide adenine dinucleotide phosphate  (cytosol)
   Genes: WP_067800468.1 and WP_084262447.1

Genes: WP_067800468.1, WP_084262447.1

Subsystem: Fatty acid synthesis